MapMan bin: Protein biosynthesis > ribosome biogenesis > large ribosomal subunit (LSU) > LSU proteome > component RPL11
Species: Brassica rapa
Database: MapMan bin assignment (PLAZA 5.0)
Identifier: 17.1.2.1.11
Parent bin: Protein biosynthesis > ribosome biogenesis > large ribosomal subunit (LSU) > LSU proteome

Genes assigned to this bin (7):
BraA01t01021Z BraA03t14233Z BraA09t40566Z BraA04t15971Z BraA06t27503Z BraA02t07964Z BraA09t37796Z
